DTTP biosynthesis in Kocuria varians

Class: Pyrimidine metabolism. Proteins placed by automatic annotation (unreviewed entries).

Member: thymidylate synthase (EC 2.1.1.45). Genes: thyA (KVA01_02010, A0A4Y4D0D8), thyA (CIB50_0000120, A0A7D7PZA8)
  dUMP + (6R)-5,10-methylene-5,6,7,8-tetrahydrofolate = 7,8-dihydrofolate + dTMP [RHEA:12104]
